Lipoprotein biosynthesis (N-acyl transfer) in Thauera aminoaromatica

Class: Protein modification. Proteins placed by automatic annotation (unreviewed entries).

Member: apolipoprotein N-acyltransferase (EC 2.3.1.269). Genes: lnt (Tmz1t_0869, C4ZLM4)
  N-terminal S-1,2-diacyl-sn-glyceryl-L-cysteinyl-[lipoprotein] + a glycerophospholipid = N-acyl-S-1,2-diacyl-sn-glyceryl-L-cysteinyl-[lipoprotein] + a 2-acyl-sn-glycero-3-phospholipid + H(+) [RHEA:48228]
